Methane metabolism - Vagococcus penaei
KEGG pathway vpi00680
Organism: Vagococcus penaei (Prokaryotes > Bacteria > Bacilli > Vagococcus)
Derived from the reference map by orthology, which does not show that the pathway is active here.
Class: Metabolism > Energy metabolism

Methane is metabolized principally by methanotrophs and methanogens in the global carbon cycle. Methanotrophs consume methane as the only source of carbon, while methanogens produce methane as a metabolic byproduct. Methylotrophs, which are microorganisms that can obtain energy for growth by oxidizing one-carbon compounds, such as methanol and methane, are situated between methanotrophs and methanogens. Methanogens can obtain energy for growth by converting a limited number of substrates to methane under anaerobic conditions. Three types of methanogenic pathways are known: CO2 to methane, methanol to methane, and acetate to methane. Methanogens use 2-mercaptoethanesulfonate (CoM; coenzyme M) as the terminal methyl carrier in methanogenesis and have four enzymes for CoM biosynthesis. Coenzyme B-Coenzyme M heterodisulfide reductase (Hdr), requiring for the final reaction steps of methanogenic pathway, is divided into two types: cytoplasmic HdrABC in most methanogens and membrane-bound HdrED in Methanosarcina species. In methanotrophs and methyltrophs methane is oxidized to form formaldehyde, which is at the diverging point for further oxidation to CO2 for energy source and assimilation for biosynthesis. There are three pathways that convert formaldehyde to C2 or C3 compounds: serine pathway, ribulose monophosphate pathway, and xylulose monophosphate pathway. The first two pathways are found in prokaryotes and the third is found in yeast. As a special case of methylotrophs, various amines can be used as carbon sources in trimethylamine metabolism.

## Formaldehyde assimilation, ribulose monophosphate pathway (module M00345, partly present)
(1) D-Ribulose 5-phosphate + Formaldehyde => D-arabino-Hex-3-ulose 6-phosphate. Reaction R05338. No gene is listed for this step.
(2) D-arabino-Hex-3-ulose 6-phosphate => D-Fructose 6-phosphate. Reaction R05339. No gene is listed for this step.
(3) D-Fructose 6-phosphate => D-Fructose 1,6-bisphosphate. ATP + D-Fructose 6-phosphate <=> ADP + D-Fructose 1,6-bisphosphate (R00756, EC 2.7.1.11). Catalysed by 6-phosphofructokinase 1: BW732_00135.
(4) D-Fructose 1,6-bisphosphate <=> D-Glyceraldehyde 3-phosphate. D-Fructose 1,6-bisphosphate <=> Glycerone phosphate + D-Glyceraldehyde 3-phosphate (R01068, EC 4.1.2.13). Catalysed by fructose-bisphosphate aldolase, class I: BW732_09670; fructose-bisphosphate aldolase, class II: BW732_02855, BW732_09030.

## Further reactions
Glycine => L-Serine. 5,10-Methylenetetrahydrofolate + Glycine + H2O <=> Tetrahydrofolate + L-Serine (R00945, EC 2.1.2.1). Catalysed by glycine hydroxymethyltransferase: glyA (BW732_09595).
2-Phospho-D-glycerate <=> Phosphoenolpyruvate. 2-Phospho-D-glycerate <=> Phosphoenolpyruvate + H2O (R00658, EC 4.2.1.11). Catalysed by enolase 1/2/3: BW732_03205.
Acetate <=> Acetyl phosphate. ATP + Acetate <=> ADP + Acetyl phosphate (R00315, EC 2.7.2.1). Catalysed by acetate kinase: BW732_05145.
Acetyl phosphate <=> Acetyl-CoA. Acetyl-CoA + Orthophosphate <=> CoA + Acetyl phosphate (R00230, EC 2.3.1.8). Catalysed by phosphate acetyltransferase: BW732_04860.
D-Fructose 1,6-bisphosphate => D-Fructose 6-phosphate. D-Fructose 1,6-bisphosphate + H2O <=> D-Fructose 6-phosphate + Orthophosphate (R00762, EC 3.1.3.11). Catalysed by fructose-1,6-bisphosphatase III: BW732_02095.
L-Serine => 5,10-Methylenetetrahydromethanopterin. L-Serine + 5,6,7,8-Tetrahydromethanopterin <=> 5,10-Methylenetetrahydromethanopterin + Glycine + H2O (R09099, EC 2.1.2.1). Catalysed by glycine hydroxymethyltransferase: glyA.
2-Phospho-D-glycerate <=> 3-Phospho-D-glycerate (R01518, EC 5.4.2.11, 5.4.2.12). Catalysed by 2,3-bisphosphoglycerate-dependent phosphoglycerate mutase: gpmA (BW732_06180); 2,3-bisphosphoglycerate-independent phosphoglycerate mutase: BW732_03210.
